Regulon: L484_025101 targets
Species: Morus notabilis
Database: PlantRegMap
Method: promoter motif matches that lie in conserved elements or pass the FunTFBS conservation filter

Targets with a functional binding site (FunTFBS) (8):
L484_002590, hypothetical, L484_004572, L484_017676, L484_019878, L484_003789, L484_008410, L484_007942

Targets with a motif in a conserved element (91):
L484_001066 L484_001078 L484_001327 L484_001630 L484_001683 L484_002127 L484_002380 L484_002558 L484_002559 L484_003197 L484_003257 L484_003602 L484_003734 L484_003758 L484_003769 L484_003888 L484_004716 L484_004816 L484_004946 L484_005307 L484_005398 L484_005769 L484_005908 L484_006025 L484_006389
L484_006408 L484_006455 L484_006888 L484_007285 L484_007452 L484_007519 L484_008382 L484_008533 L484_008566 L484_008763 L484_009025 L484_009347 L484_009831 L484_009950 L484_009974 L484_010105 L484_010357 L484_010547 L484_011858 L484_012165 L484_013195 L484_013497 L484_013782 L484_014181 L484_014530
L484_014592 L484_014728 L484_014739 L484_015146 L484_015227 L484_015379 L484_015555 L484_015635 L484_016144 L484_016221 L484_016224 L484_016263 L484_016933 L484_017234 L484_017395 L484_017678 L484_018126 L484_018910 L484_019278 L484_020316 L484_020362 L484_020363 L484_020418 L484_020420 L484_020507
L484_020595 L484_020862 L484_020896 L484_021047 L484_021797 L484_022778 L484_023068 L484_023138 L484_023242 L484_025730 L484_025731 L484_026550 L484_026591 L484_027537 L484_027607 L484_028088
